# Cell cycle organisation > cell cycle control > cyclin-dependent regulation > cyclin-dependent protein kinase complex > catalytic component CDKE

Organism: Aquilegia oxysepala
Source: MapMan bin assignment (PLAZA 5.0)

Genes assigned to this bin (1):
- Aqoxy6G00240

Identifier: 13.1.1.2.5
Parent bin: Cell cycle organisation > cell cycle control > cyclin-dependent regulation > cyclin-dependent protein kinase complex
